MapMan bin: Cell wall organisation > cell wall hydroxycinnamic acids > hydroxycinnamaldehyde dehydrogenase
Species: Capsicum annuum
Database: MapMan bin assignment (PLAZA 5.0)
Identifier: 21.5.1
Parent bin: Cell wall organisation > cell wall hydroxycinnamic acids

Genes assigned to this bin (1):
- CAN.G1710.2
